One subsystem of AGORA2 Fusobacterium nucleatum subsp animalis 11 3 2, a genome-scale metabolic model of Fusobacterium nucleatum subsp animalis 11 3 2, version 2.01: 17 reactions and 18 genes.

reaction | equation | compartment | EC | gene rule | PMID
1-deoxy-D-xylulose 5-phosphate synthase | Glyceraldehyde 3-phosphate + H+ + Pyruvate -> CO2 + 1-deoxy-D-xylulose 5-phosphate | cytosol | 4.1.3.37 | 457403.8.1329.peg or 457403.8.880.peg | -
1-deoxy-D-xylulose reductoisomerase, reversible | 1-deoxy-D-xylulose 5-phosphate + H+ + NADPH <-> 2-C-methyl-D-erythritol 4-phosphate + NADP+ | cytosol | 1.1.1.267 | HMPREF0401_RS07805 or WP_008692733.1 | -
2-C-methyl-D-erythritol 4-phosphate cytidylyltransferase | 2-C-methyl-D-erythritol 4-phosphate + CTP + H+ -> 4-(cytidine 5-diphospho)-2-C-methyl-D-erythritol + Diphosphate | cytosol | 2.7.7.60 | HMPREF0401_RS05640 or WP_008693367.1 | -
4-(cytidine 5-diphospho)-2-C-methyl-D-erythritol kinase | 4-(cytidine 5-diphospho)-2-C-methyl-D-erythritol + ATP -> 2-phospho-4-(cytidine 5-diphospho)-2-C-methyl-D-erythritol + ADP + H+ | cytosol | 2.7.1.148 | HMPREF0401_RS01100 | -
2-C-methyl-D-erythritol 2,4-cyclodiphosphate synthase | 2-phospho-4-(cytidine 5-diphospho)-2-C-methyl-D-erythritol -> 2-C-methyl-D-erythritol 2,4-cyclodiphosphate + CMP | cytosol | 4.6.1.12 | HMPREF0401_RS00550 or WP_008694987.1 | -
2C-methyl-D-erythritol 2,4 cyclodiphosphate dehydratase | 2-C-methyl-D-erythritol 2,4-cyclodiphosphate + NADH -> 1-hydroxy-2-methyl-2-(E)-butenyl 4-diphosphate + H2O + NAD+ | cytosol | 1.17.7.1 | HMPREF0401_RS12255 | -
1-hydroxy-2-methyl-2-(E)-butenyl 4-diphosphate reductase (dmpp) | 1-hydroxy-2-methyl-2-(E)-butenyl 4-diphosphate + H+ + NADH -> Dimethylallyl diphosphate + H2O + NAD+ | cytosol | 1.17.1.2 | HMPREF0401_RS00580 or HMPREF0401_RS00585 | -
4-hydroxy-3-methylbut-2-enyl diphosphate reductase (NADP), reversible | 1-hydroxy-2-methyl-2-(E)-butenyl 4-diphosphate + H+ + NADPH <-> Dimethylallyl diphosphate + H2O + NADP+ | cytosol | 1.17.1.2 | HMPREF0401_RS00585 or HMPREF0401_RS00580 | -
dimethylallyl-diphosphate:leachianone-G 2-dimethylallyltransferase | Dimethylallyl diphosphate + Leachianone G <-> Diphosphate + Sophoraflavanone G | cytosol | - | HMPREF0401_RS01925 or WP_008694615.1 | -
dimethylallyl-diphosphate:naringenin 8-dimethylallyltransferase | Dimethylallyl diphosphate + Naringenin <-> Flavaprenin + Diphosphate | cytosol | - | HMPREF0401_RS05820 | -
1-hydroxy-2-methyl-2-(E)-butenyl 4-diphosphate reductase (ipdp) | 1-hydroxy-2-methyl-2-(E)-butenyl 4-diphosphate + H+ + NADH -> H2O + Isopentenyl diphosphate + NAD+ | cytosol | 1.17.1.2 | HMPREF0401_RS00585 or HMPREF0401_RS00580 | -
geranylgeranyltranstransferase | 2-trans,6-trans,10-trans-geranylgeranyl diphosphate(3-) + Isopentenyl diphosphate -> all-trans-Pentaprenyl diphosphate + Diphosphate | cytosol | 2.5.1.81 | HMPREF0401_RS05825 or HMPREF0401_RS07350 | -
trans-pentaprenyltranstransferase | Isopentenyl diphosphate + all-trans-Pentaprenyl diphosphate -> all-trans-Hexaprenyl diphosphate + Diphosphate | cytosol | 2.5.1.90 | HMPREF0401_RS05825 or HMPREF0401_RS07350 | -
trans-hexaprenyltranstransferase | all-trans-Hexaprenyl diphosphate + Isopentenyl diphosphate -> all-trans-Heptaprenyl diphosphate + Diphosphate | cytosol | 2.5.1.30 | HMPREF0401_RS07350 and HMPREF0401_RS05825 | -
all-trans-Heptaprenyltransferase | all-trans-Heptaprenyl diphosphate + Isopentenyl diphosphate -> all-trans-Octaprenyl diphosphate + Diphosphate | cytosol | 2.5.1.90 | - | -
isopentenyl-diphosphateNAD(P)+ oxidoreductase | 1-hydroxy-2-methyl-2-(E)-butenyl 4-diphosphate + H+ + NADPH -> H2O + Isopentenyl diphosphate + NADP+ | cytosol | 1.17.1.2 | HMPREF0401_RS00580 or HMPREF0401_RS00585 | -
trans-Geranyl-CoA hydrolase | CoA + Geranic acid + 2 H+ <-> H2O + trans-Geranyl-CoA | cytosol | - | WP_032840262.1 | -

Subsystem: Terpenoid backbone biosynthesis